Organism: Punica granatum
Source: MapMan bin assignment (PLAZA 5.0)

Subgroup 1 (4):
PGR042G3941, PGR044G1999, PGR102G2741, PGR142G2913

Subgroup 2 (2):
PGR042G2249 PGR044G1831

Subgroup 3 (1):
PGR031G0301

MapMan bin: RNA processing > RNA chaperone activities
Identifier: 16.7
Parent bin: RNA processing
Child terms with annotated genes: RNA processing > RNA chaperone activities > RNA chaperone (CSP) (4); RNA processing > RNA chaperone activities > RNA chaperone (RZ1) (2); RNA processing > RNA chaperone activities > RNA chaperone (LA/IRP2) (1)
